Pathway: Phenylalanine, tyrosine and tryptophan biosynthesis - Hydrogenophaga crassostreae
KEGG pathway hyl00400
Organism: Hydrogenophaga crassostreae (Prokaryotes > Bacteria > Betaproteobacteria > Hydrogenophaga)
Genes are placed on KEGG's reference pathway by orthology. The organism may not use every step.
Only part of this genome's gene assignments is listed here.
Class: Metabolism > Amino acid metabolism

Tryptophan biosynthesis, chorismate => tryptophan (module M00023, complete in this genome)
Step 1: Chorismate => Anthranilate. Chorismate + Ammonia <=> Anthranilate + Pyruvate + H2O (R00985, EC 4.1.3.27). Catalysed by anthranilate synthase component I: LPB072_21530; anthranilate synthase component II: LPB072_21525. Alternatively: Chorismate + L-Glutamine <=> Anthranilate + Pyruvate + L-Glutamate (R00986, EC 4.1.3.27). Catalysed by anthranilate synthase component I: LPB072_21530; anthranilate synthase component II: LPB072_21525.
Step 2: Anthranilate <=> N-(5-Phospho-D-ribosyl)anthranilate. N-(5-Phospho-D-ribosyl)anthranilate + Diphosphate <=> Anthranilate + 5-Phospho-alpha-D-ribose 1-diphosphate (R01073, EC 2.4.2.18). Catalysed by anthranilate phosphoribosyltransferase: LPB072_21510.
Step 3: N-(5-Phospho-D-ribosyl)anthranilate <=> 1-(2-Carboxyphenylamino)-1-deoxy-D-ribulose 5-phosphate (R03509, EC 5.3.1.24). Catalysed by phosphoribosylanthranilate isomerase: LPB072_16705.
Step 4: 1-(2-Carboxyphenylamino)-1-deoxy-D-ribulose 5-phosphate <=> Indoleglycerol phosphate. 1-(2-Carboxyphenylamino)-1-deoxy-D-ribulose 5-phosphate <=> Indoleglycerol phosphate + CO2 + H2O (R03508, EC 4.1.1.48). Catalysed by indole-3-glycerol phosphate synthase: trpC (LPB072_21505).
Step 5: Indoleglycerol phosphate <=> L-Tryptophan. L-Serine + Indoleglycerol phosphate <=> L-Tryptophan + D-Glyceraldehyde 3-phosphate + H2O (R02722, EC 4.2.1.20). Catalysed by tryptophan synthase alpha chain: LPB072_16715; tryptophan synthase beta chain: LPB072_16710.

Phenylalanine biosynthesis, chorismate => phenylpyruvate => phenylalanine (module M00024, complete in this genome)
Step 1: Chorismate <=> Prephenate (R01715, EC 5.4.99.5). Catalysed by chorismate mutase / prephenate dehydratase: LPB072_09080.
Step 2: Prephenate => Phenylpyruvate. Prephenate <=> Phenylpyruvate + H2O + CO2 (R01373, EC 4.2.1.51). Catalysed by chorismate mutase / prephenate dehydratase: LPB072_09080.
Step 3: Phenylpyruvate <=> L-Phenylalanine. L-Phenylalanine + 2-Oxoglutarate <=> Phenylpyruvate + L-Glutamate (R00694, EC 2.6.1.57, 2.6.1.9). Catalysed by histidinol-phosphate aminotransferase: LPB072_04815, LPB072_09590; aromatic-amino-acid transaminase: LPB072_13220.

Tyrosine biosynthesis, chorismate => HPP => tyrosine (module M00025, complete in this genome)
Step 1: Chorismate <=> Prephenate. Reaction R01715 (LPB072_09080), as in step 1 of module M00024.
Step 2: Prephenate <=> 3-(4-Hydroxyphenyl)pyruvate. Prephenate + NAD+ <=> 3-(4-Hydroxyphenyl)pyruvate + CO2 + NADH + H+ (R01728, EC 1.3.1.12). Catalysed by prephenate dehydrogenase: LPB072_09075.
Step 3: 3-(4-Hydroxyphenyl)pyruvate <=> L-Tyrosine. L-Tyrosine + 2-Oxoglutarate <=> 3-(4-Hydroxyphenyl)pyruvate + L-Glutamate (R00734, EC 2.6.1.57, 2.6.1.9). Catalysed by histidinol-phosphate aminotransferase: LPB072_04815, LPB072_09590; aromatic-amino-acid transaminase: LPB072_13220.

Shikimate pathway, phosphoenolpyruvate + erythrose-4P => chorismate (module M00022, partly present)
Step 1: Phosphoenolpyruvate + D-Erythrose 4-phosphate => 2-Dehydro-3-deoxy-D-arabino-heptonate 7-phosphate. Phosphoenolpyruvate + D-Erythrose 4-phosphate + H2O <=> 2-Dehydro-3-deoxy-D-arabino-heptonate 7-phosphate + Orthophosphate (R01826, EC 2.5.1.54). Catalysed by 3-deoxy-7-phosphoheptulonate synthase: LPB072_00230, LPB072_20825, LPB072_22670.
Step 2: 2-Dehydro-3-deoxy-D-arabino-heptonate 7-phosphate => 3-Dehydroquinate. 2-Dehydro-3-deoxy-D-arabino-heptonate 7-phosphate <=> 3-Dehydroquinate + Orthophosphate (R03083, EC 4.2.3.4). Catalysed by 3-dehydroquinate synthase: LPB072_04710.
Step 3: 3-Dehydroquinate <=> 3-Dehydroshikimate. 3-Dehydroquinate <=> 3-Dehydroshikimate + H2O (R03084, EC 4.2.1.10). Catalysed by 3-dehydroquinate dehydratase II: LPB072_08175.
Step 4: 3-Dehydroshikimate <=> Shikimate. Shikimate + NADP+ <=> 3-Dehydroshikimate + NADPH + H+ (R02413, EC 1.1.1.25). Catalysed by shikimate dehydrogenase: LPB072_08185.
Step 5: Shikimate => Shikimate 3-phosphate. Reaction R02412.
Step 6: Shikimate 3-phosphate <=> 5-O-(1-Carboxyvinyl)-3-phosphoshikimate. Phosphoenolpyruvate + Shikimate 3-phosphate <=> Orthophosphate + 5-O-(1-Carboxyvinyl)-3-phosphoshikimate (R03460, EC 2.5.1.19). Catalysed by 3-phosphoshikimate 1-carboxyvinyltransferase: LPB072_09070.
Step 7: 5-O-(1-Carboxyvinyl)-3-phosphoshikimate => Chorismate. 5-O-(1-Carboxyvinyl)-3-phosphoshikimate <=> Chorismate + Orthophosphate (R01714, EC 4.2.3.5). Catalysed by chorismate synthase: LPB072_09360.

Further reactions
- Prephenate => L-Arogenate. Oxaloacetate + L-Arogenate <=> L-Aspartate + Prephenate (R01731, EC 2.6.1.57). Catalysed by aromatic-amino-acid transaminase: LPB072_13220.
- L-Arogenate => L-Phenylalanine. L-Arogenate <=> L-Phenylalanine + H2O + CO2 (R00691, EC 4.2.1.51). Catalysed by chorismate mutase / prephenate dehydratase: LPB072_09080.
- Chorismate => 3-Hydroxybenzoate. Chorismate <=> 3-Hydroxybenzoate + Pyruvate (R10597, EC 4.1.3.45). Catalysed by chorismate lyase / 3-hydroxybenzoate synthase: LPB072_20035.
- Indoleglycerol phosphate <=> Indole. Indoleglycerol phosphate <=> Indole + D-Glyceraldehyde 3-phosphate (R02340, EC 4.2.1.20). Catalysed by tryptophan synthase alpha chain: LPB072_16715; tryptophan synthase beta chain: LPB072_16710.
- Indole => L-Tryptophan. L-Serine + Indole <=> L-Tryptophan + H2O (R00674, EC 4.2.1.20). Catalysed by tryptophan synthase alpha chain: LPB072_16715; tryptophan synthase beta chain: LPB072_16710.
- L-Phenylalanine => L-Tyrosine. Tetrahydrobiopterin + L-Phenylalanine + Oxygen <=> Dihydrobiopterin + L-Tyrosine + H2O (R01795, EC 1.14.16.1). Catalysed by phenylalanine-4-hydroxylase: LPB072_20600.

Modules complete in this genome
- Tryptophan biosynthesis, chorismate => tryptophan (M00023)
- Phenylalanine biosynthesis, chorismate => phenylpyruvate => phenylalanine (M00024)
- Tyrosine biosynthesis, chorismate => HPP => tyrosine (M00025)
